MapMan bin: Protein homeostasis > proteolysis > threonine-type peptidase activities > T3-class gamma-glutamyl transpeptidase (GGT)
Species: Malus domestica
Database: MapMan bin assignment (PLAZA 5.0)
Identifier: 19.4.4.1
Parent bin: Protein homeostasis > proteolysis > threonine-type peptidase activities

Genes assigned to this bin (9):
- MD15G1200700
- MD10G1012700
- MD05G1013000
- MD10G1012800
- MD10G1013500
- MD12G1028800
- MD02G1069100
- MD05G1012900
- MD10G1013400
